Pyridoxine 5'-phosphate biosynthesis in Hyphomonas oceanitis SCH89

Class: Cofactor biosynthesis. Proteins placed by automatic annotation (unreviewed entries).

Sub-pathway: pyridoxine 5'-phosphate from D-erythrose 4-phosphate
Step 4 of 5: 4-hydroxythreonine-4-phosphate dehydrogenase (EC 1.1.1.262). Genes: pdxA (HOC_09324, A0A059G732)
  4-(phosphooxy)-L-threonine + NAD(+) = 3-amino-2-oxopropyl phosphate + CO2 + NADH [RHEA:32275]
Step 5 of 5: pyridoxine 5'-phosphate synthase (EC 2.6.99.2). Genes: pdxJ (HOC_03338, A0A059GAN6)
  3-amino-2-oxopropyl phosphate + 1-deoxy-D-xylulose 5-phosphate = pyridoxine 5'-phosphate + phosphate + 2 H2O + H(+) [RHEA:15265]
